Lipoprotein biosynthesis (diacylglyceryl transfer) in Corticibacter populi

Class: Protein modification. Proteins placed by automatic annotation (unreviewed entries).

Member: phosphatidylglycerol--prolipoprotein diacylglyceryl transferase (EC 2.5.1.145). Genes: lgt (D8I35_17705, A0A3M6QIX3)
  L-cysteinyl-[prolipoprotein] + a 1,2-diacyl-sn-glycero-3-phospho-(1'-sn-glycerol) = an S-1,2-diacyl-sn-glyceryl-L-cysteinyl-[prolipoprotein] + sn-glycerol 1-phosphate + H(+) [RHEA:56712]
